A KEGG organism pathway
Organism: Pseudomonas hygromyciniae (Prokaryotes > Bacteria > other Gammaproteobacteria > Pseudomonas)
Projected from a reference pathway through KEGG orthologs, so not all of it need apply to this organism.
Only part of this genome's gene assignments is listed here.

Genes:
* rplA (JTY93_24090): large subunit ribosomal protein L1 [K02863]
* rplJ (JTY93_24085): large subunit ribosomal protein L10 [K02864]
* rplK (JTY93_24095): large subunit ribosomal protein L11 [K02867]
* rplM (JTY93_22305): 50S ribosomal protein L13 [K02871]
* rplN (JTY93_23990): large subunit ribosomal protein L14 [K02874]
* rplP (JTY93_24005): large subunit ribosomal protein L16 [K02878]
* rplB (JTY93_24025): large subunit ribosomal protein L2 [K02886]
* rplT (JTY93_17325): large subunit ribosomal protein L20 [K02887]
* rplU (JTY93_22755): large subunit ribosomal protein L21 [K02888]
* rplV (JTY93_24015): large subunit ribosomal protein L22 [K02890]
* rplW (JTY93_24030): large subunit ribosomal protein L23 [K02892]
* rplX (JTY93_23985): large subunit ribosomal protein L24 [K02895]
* JTY93_04330: 50S ribosomal protein L25/general stress protein Ctc [K02897]
* rpmA (JTY93_22750): large subunit ribosomal protein L27 [K02899]
* rpmB (JTY93_26710): large subunit ribosomal protein L28 [K02902]
* rpmC (JTY93_24000): large subunit ribosomal protein L29 [K02904]
* rplC (JTY93_24040): large subunit ribosomal protein L3 [K02906]
* rpmF (JTY93_19130): large subunit ribosomal protein L32 [K02911]
* rpmG (JTY93_26705): large subunit ribosomal protein L33 [K02913]
* rpmH (JTY93_27430): large subunit ribosomal protein L34 [K02914]
* rpmI (JTY93_17330): large subunit ribosomal protein L35 [K02916]
* rpmJ (JTY93_23935): large subunit ribosomal protein L36 [K02919]
* rplD (JTY93_24035): large subunit ribosomal protein L4 [K02926]
* rplE (JTY93_23980): large subunit ribosomal protein L5 [K02931]
* rplL (JTY93_24080): large subunit ribosomal protein L7/L12 [K02935]
* rplI (JTY93_02490): large subunit ribosomal protein L9 [K02939]
* rpsA (JTY93_08855): small subunit ribosomal protein S1 [K02945]
* rpsL (JTY93_24065): small subunit ribosomal protein S12 [K02950]
* rpsM (JTY93_23925): small subunit ribosomal protein S13 [K02952]
* rpsN (JTY93_23975): small subunit ribosomal protein S14 [K02954]
* rpsO (JTY93_03695): small subunit ribosomal protein S15 [K02956]
* rpsP (JTY93_05365): small subunit ribosomal protein S16 [K02959]
* rpsQ (JTY93_23995): small subunit ribosomal protein S17 [K02961]
* rpsS (JTY93_24020): small subunit ribosomal protein S19 [K02965]
* rpsB (JTY93_05725): small subunit ribosomal protein S2 [K02967]
* rpsT (JTY93_22730): small subunit ribosomal protein S20 [K02968]
* rpsU (JTY93_24405): small subunit ribosomal protein S21 [K02970]
* rpsC (JTY93_24010): small subunit ribosomal protein S3 [K02982]
* rpsE (JTY93_23955): small subunit ribosomal protein S5 [K02988]
* rpsF (JTY93_02475): small subunit ribosomal protein S6 [K02990]
* rpsG (JTY93_24060): small subunit ribosomal protein S7 [K02992]
* rpsH (JTY93_23970): small subunit ribosomal protein S8 [K02994]
* rpsI (JTY93_22300): small subunit ribosomal protein S9 [K02996]

The pathway described above: Ribosome - Pseudomonas hygromyciniae
KEGG pathway phyg03010
Class: Genetic Information Processing > Translation
